Various types of N-glycan biosynthesis in Drosophila erecta
Subsystem of Path2Models BMID000000140528, a genome-scale metabolic model of Drosophila erecta. It holds 17 reactions and 24 genes.
The model assigns no subsystems; reactions are grouped by the KEGG pathway of their KEGG reaction, so a group may be only a fragment of its pathway. Arrows are two-way because the pipeline did not curate directions.

1. R05984_c, EC 3.2.1.114
   2 H2O + MNXM9313 <=> 2 D-mannopyranose + MNXM7900  (intracellular)
   Genes: alpha-Man-IIa

2. MNXR59986_i, EC 2.4.1.143
   UDP + MNXM4136 <=> UDP-N-acetyl-alpha-D-glucosamine(2-) + MNXM7900  (intracellular)
   Genes: Mgat2

3. UDP-N-acetyl-D-glucosamine:N-acetyl-D-glucosaminyl diphosphodolichol N-acetyl-D-glucosaminyltransferase, EC 2.4.1.141
   H(+) + UDP + N,N'-Diacetylchitobiosyldiphosphodolichol <=> UDP-N-acetyl-alpha-D-glucosamine(2-) + N-Acetyl-D-glucosaminyldiphosphodolichol  (intracellular)
   Genes: Alg14 or Alg13

4. MNXR59988_i, EC 2.4.1.145
   UDP + MNXM9270 <=> MNXM4136 + UDP-N-acetyl-alpha-D-glucosamine(2-)  (intracellular)
   Genes: Mgat4b or Mgat4a

5. MNXR59989_i, EC 2.4.1.68
   GDP-beta-L-fucose(2-) + MNXM4136 <=> GDP(2-) + MNXM9279  (intracellular)
   Genes: FucT6

6. glycosyl transferase family 1 protein, EC 2.4.1.131
   GDP-alpha-D-mannose + MNXM9326 <=> GDP(2-) + (alpha-D-Mannosyl)4-beta-D-mannosyl-diacetylchitobiosyldiphosphodolichol  (intracellular)
   Genes: Alg11

7. R06258_c, EC 2.4.1.258
   Dolichyl phosphate + MNXM9262 <=> Dolichyl phosphate D-mannose + (alpha-D-Mannosyl)4-beta-D-mannosyl-diacetylchitobiosyldiphosphodolichol  (intracellular)
   Genes: Alg3

8. MNXR36298_i, EC 2.4.1.260
   Dolichyl phosphate + MNXM9273 <=> Dolichyl phosphate D-mannose + MNXM9265  (intracellular)
   Genes: Alg12

9. R06261_c, EC 2.4.1.261
   Dolichyl phosphate D-mannose + MNXM9273 <=> (alpha-D-Mannosyl)8-beta-D-mannosyl-diacetylchitobiosyldiphosphodolichol + Dolichyl phosphate  (intracellular)
   Genes: Alg9

10. GDPmannose:glycolipid 1,3-alpha-D-mannosyltransferase, EC 2.4.1.132
   GDP(2-) + alpha-D-Mannosyl-beta-D-mannosyl-diacetylchitobiosyldiphosphodolichol <=> beta-D-Mannosyldiacetylchitobiosyldiphosphodolichol + GDP-alpha-D-mannose  (intracellular)
   Genes: Alg2

11. GDPmannose:chitobiosyldiphosphodolichol beta-D-mannosyltransferase, EC 2.4.1.142
   GDP(2-) + beta-D-Mannosyldiacetylchitobiosyldiphosphodolichol <=> N,N'-Diacetylchitobiosyldiphosphodolichol + GDP-alpha-D-mannose  (intracellular)
   Genes: Alg1

12. GDP-mannose:glycolipid 1,2-alpha-D-mannosyltransferase, EC 2.4.1.131
   GDP-alpha-D-mannose + MNXM9296 <=> GDP(2-) + MNXM9326  (intracellular)
   Genes: Alg11

13. GDP-D-mannose:D-Man-alpha-(1->3)-D-Man-beta-(1->4)-D-GlcNAc-beta-(1->4)-D-GlcNAc-diphosphodolichol alpha-6-mannosyltransferase, EC 2.4.1.257
   GDP(2-) + MNXM9296 <=> alpha-D-Mannosyl-beta-D-mannosyl-diacetylchitobiosyldiphosphodolichol + GDP-alpha-D-mannose  (intracellular)
   Genes: Alg2

14. R05983_c, EC 2.4.1.101
   UDP + MNXM9313 <=> UDP-N-acetyl-alpha-D-glucosamine(2-) + MNXM9328  (intracellular)
   Genes: LOC6547472

15. R05982_c, EC 3.2.1.113
   4 H2O + MNXM6479 <=> 4 D-mannopyranose + MNXM9328  (intracellular)
   Genes: alpha-Man-Ic or alpha-Man-Ib or alpha-Man-Ia

16. alpha 1,2-mannosyloligosaccharide alpha-D-mannohydrolase, EC 3.2.1.113
   H2O + MNXM6479 <=> D-mannopyranose + MNXM7899  (intracellular)
   Genes: alpha-Man-Ic or alpha-Man-Ib or alpha-Man-Ia

17. R05976_c, EC 2.4.99.18
   Dolichyl diphosphate + MNXM9288 <=> Protein asparagine + MNXM9308  (intracellular)
   Genes: Stt3B or Stt3A or Ost48 or OstDelta or Dad1 or Ostgamma or LOC6541449